Organism: Halomicronema hongdechloris C2206, genome GCF_002075285.3 (Cyanobacteriota); 1 of 2 orthologous groups of one pathway present.

- AsnB, Asparagine synthetase B (glutamine-hydrolyzing) (COG0367; EC 6.3.5.4): XM38_RS08500 (WP_088429535.1, 631 aa)
  L-aspartate + L-glutamine + ATP + H2O = L-asparagine + L-glutamate + AMP + diphosphate + H(+)
Not found in this genome: AsnA (COG2502)

Pathway or system: Asparagine biosynthesis.
